L-lysine biosynthesis via DAP pathway in Massilia arenae

Class: Amino-acid biosynthesis. Proteins placed by automatic annotation (unreviewed entries).

Sub-pathway: (S)-tetrahydrodipicolinate from L-aspartate
Step 1 of 4: aspartate kinase (EC 2.7.2.4). Genes: FVD38_12275 (A0A5C7FTL6)
  L-aspartate + ATP = 4-phospho-L-aspartate + ADP [RHEA:23776]
Step 2 of 4: aspartate-semialdehyde dehydrogenase (EC 1.2.1.11). Genes: asd (FVD38_24095, A0A5C7FM37)
  L-aspartate 4-semialdehyde + phosphate + NADP(+) = 4-phospho-L-aspartate + NADPH + H(+) [RHEA:24284]
Step 3 of 4: 4-hydroxy-tetrahydrodipicolinate synthase (EC 4.3.3.7). Genes: dapA (FVD38_22545, A0A5C7FQ43)
  L-aspartate 4-semialdehyde + pyruvate = (2S,4S)-4-hydroxy-2,3,4,5-tetrahydrodipicolinate + H2O + H(+) [RHEA:34171]
Step 4 of 4: 4-hydroxy-tetrahydrodipicolinate reductase (EC 1.17.1.8). Genes: dapB (FVD38_15670, A0A5C7FRT0)
  (S)-2,3,4,5-tetrahydrodipicolinate + NAD(+) + H2O = (2S,4S)-4-hydroxy-2,3,4,5-tetrahydrodipicolinate + NADH + H(+) [RHEA:35323]
  (S)-2,3,4,5-tetrahydrodipicolinate + NADP(+) + H2O = (2S,4S)-4-hydroxy-2,3,4,5-tetrahydrodipicolinate + NADPH + H(+) [RHEA:35331]

Sub-pathway: LL-2,6-diaminopimelate from (S)-tetrahydrodipicolinate (succinylase route)
Step 1 of 3: 2,3,4,5-tetrahydropyridine-2,6-dicarboxylate N-succinyltransferase (EC 2.3.1.117). Genes: dapD (FVD38_10705, A0A5C7G3X7)
  (S)-2,3,4,5-tetrahydrodipicolinate + succinyl-CoA + H2O = (S)-2-succinylamino-6-oxoheptanedioate + CoA [RHEA:17325]
Step 3 of 3: succinyl-diaminopimelate desuccinylase (EC 3.5.1.18). Genes: dapE (FVD38_10690, A0A5C7G4X6)
  N-succinyl-(2S,6S)-2,6-diaminopimelate + H2O = (2S,6S)-2,6-diaminopimelate + succinate [RHEA:22608]

Sub-pathway: DL-2,6-diaminopimelate from LL-2,6-diaminopimelate
Step 1 of 1: diaminopimelate epimerase (EC 5.1.1.7). Genes: dapF (FVD38_12650, A0A5C7G3A8)
  (2S,6S)-2,6-diaminopimelate = meso-2,6-diaminopimelate [RHEA:15393]

Sub-pathway: L-lysine from DL-2,6-diaminopimelate
Step 1 of 1: diaminopimelate decarboxylase (EC 4.1.1.20). Genes: lysA (FVD38_20065, A0A5C7FSM7)
  meso-2,6-diaminopimelate + H(+) = L-lysine + CO2 [RHEA:15101]
